Pathway: Ubiquinone and other terpenoid-quinone biosynthesis - Prauserella marina
KEGG pathway pmad00130
Organism: Prauserella marina (Prokaryotes > Bacteria > Actinomycetota > Prauserella)
Projected from a reference pathway through KEGG orthologs, so not all of it need apply to this organism.
Class: Metabolism > Metabolism of cofactors and vitamins

Ubiquinone (UQ), also called coenzyme Q, and plastoquinone (PQ) are electron carriers in oxidative phosphorylation and photosynthesis, respectively. The quinoid nucleus of ubiquinone is derived from the shikimate pathway; 4-hydroxybenzoate is directly formed from chorismate in bacteria, while it can be formed from either chorismate or tyrosine in yeast. The following biosynthesis of terpenoid moiety involves reactions of prenylation, decarboxylation, and three hydroxylations alternating with three methylations. The order of these reactions are somewhat different between bacteria and yeast. Phylloquinone (vitamin K1), menaquinone (vitamin K2), and tocopherol (vitamin E) are fat-soluble vitamins. Phylloquinone is a compound present in all photosynthetic plants serving as a cofactor for photosystem I-mediated electron transport. Menaquinone is an obligatory component of the electron-transfer pathway in bacteria.

## Menaquinone biosynthesis, chorismate (+ polyprenyl-PP) => menaquinol (module M00116, partly present)
1) Chorismate <=> Isochorismate (R01717, EC 5.4.4.2). Catalysed by isochorismate synthase: BAY61_22295, BAY61_27675.
2) Isochorismate => 2-Succinyl-5-enolpyruvyl-6-hydroxy-3-cyclohexene-1-carboxylate. Isochorismate + 2-Oxoglutarate <=> 2-Succinyl-5-enolpyruvyl-6-hydroxy-3-cyclohexene-1-carboxylate + CO2 (R08165, EC 2.2.1.9). Catalysed by 2-succinyl-5-enolpyruvyl-6-hydroxy-3-cyclohexene-1-carboxylate synthase: BAY61_02115.
3) 2-Succinyl-5-enolpyruvyl-6-hydroxy-3-cyclohexene-1-carboxylate => (1R,6R)-6-Hydroxy-2-succinylcyclohexa-2,4-diene-1-carboxylate. Reaction R08166. No gene is listed for this step.
4) (1R,6R)-6-Hydroxy-2-succinylcyclohexa-2,4-diene-1-carboxylate => 2-Succinylbenzoate. 2-Succinylbenzoate + H2O <=> (1R,6R)-6-Hydroxy-2-succinylcyclohexa-2,4-diene-1-carboxylate (R04031, EC 4.2.1.113). Catalysed by o-succinylbenzoate synthase: BAY61_28165.
5) 2-Succinylbenzoate => 2-Succinylbenzoyl-CoA. ATP + 2-Succinylbenzoate + CoA <=> AMP + Diphosphate + 2-Succinylbenzoyl-CoA (R04030, EC 6.2.1.26). Catalysed by o-succinylbenzoate---CoA ligase: BAY61_02105.
6) 2-Succinylbenzoyl-CoA <=> 1,4-Dihydroxy-2-naphthoyl-CoA. 2-Succinylbenzoyl-CoA <=> 1,4-Dihydroxy-2-naphthoyl-CoA + H2O (R07263, EC 4.1.3.36). Catalysed by naphthoate synthase: BAY61_02110.
7) 1,4-Dihydroxy-2-naphthoyl-CoA => 1,4-Dihydroxy-2-naphthoate. Reaction R07262. No gene is listed for this step.
8) 1,4-Dihydroxy-2-naphthoate + all-trans-Polyprenyl diphosphate => Demethylmenaquinol. all-trans-Polyprenyl diphosphate + 1,4-Dihydroxy-2-naphthoate <=> Demethylmenaquinol + Diphosphate + CO2 (R10757, EC 2.5.1.74). Catalysed by 1,4-dihydroxy-2-naphthoate polyprenyltransferase: BAY61_02095.
9) Demethylmenaquinol => Menaquinol. Demethylmenaquinol + S-Adenosyl-L-methionine <=> Menaquinol + S-Adenosyl-L-homocysteine (R09736, EC 2.1.1.163). Catalysed by demethylmenaquinone methyltransferase / 2-methoxy-6-polyprenyl-1,4-benzoquinol methylase: BAY61_02130.

## Further reactions
  2-Methoxy-6-all-trans-polyprenyl-1,4-benzoquinol => 5-Methoxy-2-methyl-3-(all-trans-polyprenyl)benzene-1,4-diol. S-Adenosyl-L-methionine + 2-Methoxy-6-all-trans-polyprenyl-1,4-benzoquinol <=> S-Adenosyl-L-homocysteine + 5-Methoxy-2-methyl-3-(all-trans-polyprenyl)benzene-1,4-diol (R09737, EC 2.1.1.201). Catalysed by demethylmenaquinone methyltransferase / 2-methoxy-6-polyprenyl-1,4-benzoquinol methylase: BAY61_02130.
  6-Amino-6-deoxyfutalosine => Futalosine. 6-Amino-6-deoxyfutalosine + H2O <=> Futalosine + Ammonia (R10695, EC 3.5.4.40). Catalysed by aminodeoxyfutalosine deaminase: BAY61_10595.
  Phylloquinone => Phylloquinol. Phylloquinone + NADH + H+ <=> Phylloquinol + NAD+ (R03816, EC 1.6.5.2). Catalysed by NAD(P)H dehydrogenase (quinone): BAY61_10285, BAY61_12300; NAD(P)H dehydrogenase (quinone): BAY61_27330; NAD(P)H dehydrogenase (quinone): BAY61_17020.
  Menaquinone => Menaquinol. Menaquinone + H+ + NADH <=> Menaquinol + NAD+ (R02964, EC 1.6.5.2). Catalysed by NAD(P)H dehydrogenase (quinone): BAY61_10285, BAY61_12300; NAD(P)H dehydrogenase (quinone): BAY61_27330; NAD(P)H dehydrogenase (quinone): BAY61_17020.
  3-(4-Hydroxyphenyl)pyruvate => Homogentisate. 3-(4-Hydroxyphenyl)pyruvate + Oxygen <=> Homogentisate + CO2 (R02521, EC 1.13.11.27). Catalysed by 4-hydroxyphenylpyruvate dioxygenase: BAY61_26685.
  2-Polyprenyl-6-methoxy-1,4-benzoquinone + S-Adenosyl-L-methionine <=> 2-Polyprenyl-3-methyl-6-methoxy-1,4-benzoquinone + S-Adenosyl-L-homocysteine (R08774). Catalysed by demethylmenaquinone methyltransferase / 2-methoxy-6-polyprenyl-1,4-benzoquinol methylase: BAY61_02130.
